Isopentenyl diphosphate biosynthesis via DXP pathway in Oryza glumipatula

Class: Isoprenoid biosynthesis. Proteins placed by automatic annotation (unreviewed entries).

Sub-pathway: isopentenyl diphosphate from 1-deoxy-D-xylulose 5-phosphate
Step 1 of 6: 1-deoxy-D-xylulose-5-phosphate reductoisomerase (EC 1.1.1.267). Genes: OGLUM01G00520 (A0A0D9Y265)
  2-C-methyl-D-erythritol 4-phosphate + NADP(+) = 1-deoxy-D-xylulose 5-phosphate + NADPH + H(+) [RHEA:13717]
Step 4 of 6: 2-C-methyl-D-erythritol 2,4-cyclodiphosphate synthase (EC 4.6.1.12). Genes: OGLUM02G28490 (A0A0D9YWG5)
  4-CDP-2-C-methyl-D-erythritol 2-phosphate = 2-C-methyl-D-erythritol 2,4-cyclic diphosphate + CMP [RHEA:23864]

Not placed at a step:
Other members. Genes: OGLUM01G44030 (A0A0D9YID7)
